Pathway: Vancomycin resistance - Sinirhodobacter sp. HNIBRBA609
KEGG pathway sinr01502
Organism: Sinirhodobacter sp. HNIBRBA609 (Prokaryotes > Bacteria > Alphaproteobacteria > Paenirhodobacter)
Derived from the reference map by orthology, which does not show that the pathway is active here.
Class: Human Diseases > Drug resistance: antimicrobial

Genes
O5O51_04525: D-alanine--D-alanine ligase [K01921; EC 6.3.2.4]
alr (O5O51_08780): alanine racemase [K01775; EC 5.1.1.1]
murF (O5O51_04470): UDP-N-acetylmuramoyl-tripeptide--D-alanyl-D-alanine ligase [K01929; EC 6.3.2.10]
mraY (O5O51_04475): phospho-N-acetylmuramoyl-pentapeptide-transferase [K01000; EC 2.7.8.13]
O5O51_04500: UDP-N-acetylglucosamine--N-acetylmuramyl-(pentapeptide) pyrophosphoryl-undecaprenol N-acetylglucosamine transferase [K02563; EC 2.4.1.227]
